MapMan bin: Cell wall organisation > hemicellulose > xylan > biosynthesis > xylosyltransferase activities > xylosyltransferase (IRX14)
Species: Eragrostis curvula
Database: MapMan bin assignment (PLAZA 5.0)
Identifier: 21.2.2.1.3.3
Parent bin: Cell wall organisation > hemicellulose > xylan > biosynthesis > xylosyltransferase activities

Genes assigned to this bin (2):
- EJB05_39931
- EJB05_42024
